Energy Metabolism in Aneurinibacillus migulanus DSM 2895
Subsystem of EMBL GEMs Aneurinibacillus migulanus DSM 2895, a genome-scale metabolic model of Aneurinibacillus migulanus DSM 2895. It holds 4 reactions and 4 genes.
The model file names no subsystems; reactions are grouped by the subsystem or pathway that their identifiers have in BiGG, VMH, KEGG or MetaCyc, so a group may be only a fragment of its pathway.

reaction | equation | compartment | EC | gene rule | PMID
FADMQOR: Menaquinone:FAD oxidoreductase | FADH2 + Menaquinone 8 → FAD + Menaquinol 8 | cytosol | - | WP_043068195.1 and AF333_RS25435 [WP_043068196_1] and AF333_RS13125 [WP_053432779_1] | -
FERIRDe: Quinon:iron(III) oxidoreductase | 2 Fe3+ [extracellular space] + Ubiquinol [cytosol] → 2 Fe2+ [extracellular space] + 2 H+ [extracellular space] + Ubiquinone [cytosol] | several | - | - | -
NADFADOR: NAD:FAD oxidoreductase | FADH2 + 2 NAD+ + Ferredoxin (reduced form 4:2) ⇌ FAD + 2 NADH + Ferredoxin (oxidized form 4:2) | cytosol | - | WP_043068195.1 and AF333_RS25435 [WP_043068196_1] | -
SUCD3: Succinate dehydrogenase cytochrome b | FADH2 + Ubiquinone → FAD + Ubiquinol | cytosol | - | WP_080787732.1 | -